# Protein translocation > endoplasmic reticulum > co-translational insertion system > Sec61 subcomplex > subunit alpha

Organism: Brassica napus
Source: MapMan bin assignment (PLAZA 5.0)

Genes assigned to this bin (10):
- C04p63610
- C06p28340
- C05p28090
- A09p37040
- A05p11390
- A03p19050
- C04p14880
- A04p26220
- A07p26040
- C03p22240

Identifier: 23.3.1.3.1
Parent bin: Protein translocation > endoplasmic reticulum > co-translational insertion system > Sec61 subcomplex
